Organism: Nocardioides thalensis. Proteins placed by automatic annotation (unreviewed entries).

Member: purine-nucleoside phosphorylase (EC 2.4.2.1). Genes: HNR19_003197 (A0A853C5F2)
  a purine 2'-deoxy-D-ribonucleoside + phosphate = a purine nucleobase + 2-deoxy-alpha-D-ribose 1-phosphate [RHEA:36431]

Pathway: purine nucleoside salvage (purine metabolism) in Nocardioides thalensis.
